Organism: Spirodela polyrhiza
Source: MapMan bin assignment (PLAZA 5.0)

Decarboxylase (1):
Spipo4G0094200

MapMan bin: Lipid metabolism > glycerolipid biosynthesis > phosphatidylethanolamine > extramitochondrial phosphatidylserine decarboxylation pathway
Identifier: 5.2.4.2
Parent bin: Lipid metabolism > glycerolipid biosynthesis > phosphatidylethanolamine
Child terms with annotated genes: Lipid metabolism > glycerolipid biosynthesis > phosphatidylethanolamine > extramitochondrial phosphatidylserine decarboxylation pathway > phosphatidylserine decarboxylase (1)
